ecModel_batch (Yeast-Species-GEMs, ec_Zygosaccharomyces_rouxii_GEM): Glutathione metabolism
Organism: Zygosaccharomyces rouxii
50 reactions and 20 genes.

1. gamma-glutamylcysteine synthetase, EC 6.3.2.2
   ATP + L-cysteine + L-glutamate → ADP + H+ + L-gamma-glutamyl-L-cysteine + phosphate  (cytoplasm)
   Genes: C5DX36_ZYGRC

2. glutathione synthetase (No1)
   ATP + L-gamma-glutamyl-L-cysteine + L-glycine + 2.1368e-05 prot_C5DVB6 → ADP + glutathione + H+ + phosphate  (cytoplasm)
   Genes: C5DVB6_ZYGRC

3. g-glutamyltransferase, EC 2.3.2.2, 3.4.19.13
   glutathione + L-alanine → L-cysteinylglycine + L-gamma-glutamyl-L-alanine  (cytoplasm)
   Genes: C5DWH7_ZYGRC

4. glutathione peridoxase, EC 1.11.1.15, 1.11.1.9
   2 glutathione + hydrogen peroxide → glutathione disulfide + 2 H2O  (cytoplasm)
   Genes: C5DYS6_ZYGRC or C5DZ28_ZYGRC

5. glutathione peridoxase (reversible), EC 1.11.1.15, 1.11.1.9
   glutathione disulfide + 2 H2O → 2 glutathione + hydrogen peroxide  (cytoplasm)
   Genes: C5DYS6_ZYGRC or C5DZ28_ZYGRC

6. glutathione oxidoreductase (arm)
   glutathione disulfide + H+ + NADPH → pmet_r_0481  (cytoplasm)
   Genes: (C5DZ28_ZYGRC and C5DYP1_ZYGRC) or (C5DRW6_ZYGRC and C5DYP1_ZYGRC)

7. glutathione oxidoreductase (No1)
   pmet_r_0481 + 3.0864e-07 prot_C5DYP1 + 3.0864e-07 prot_C5DZ28 → 2 glutathione + NADP(+)  (cytoplasm)
   Genes: C5DZ28_ZYGRC and C5DYP1_ZYGRC

8. glucose 6-phosphate dehydrogenase (No1)
   D-glucose 6-phosphate + NADP(+) + 4.8648e-07 prot_C5DYT8 → 6-O-phosphono-D-glucono-1,5-lactone + H+ + NADPH  (cytoplasm)
   Genes: C5DYT8_ZYGRC

9. isocitrate dehydrogenase (NADP) (arm)
   isocitrate + NADP(+) → pmet_r_0659  (cytoplasm)
   Genes: ZYRO0E05016g or C5DRZ2_ZYGRC

10. isocitrate dehydrogenase (NADP) (No1)
   pmet_r_0659 + 4.7646e-06 prot_C5E4D4 → 2-oxoglutarate + CO2 + NADPH  (cytoplasm)
   Genes: ZYRO0E05016g

11. isocitrate dehydrogenase (NADP) (No2)
   pmet_r_0659 + 4.7646e-06 prot_C5DRZ2 → 2-oxoglutarate + CO2 + NADPH  (cytoplasm)
   Genes: C5DRZ2_ZYGRC

12. phosphogluconate dehydrogenase (No1)
   6-phospho-D-gluconate + NADP(+) + 3.8052e-06 prot_C5DVM4 → CO2 + D-ribulose 5-phosphate + NADPH  (cytoplasm)
   Genes: ZYRO0D07876g

13. glutathione oxidoreductase (No2)
   pmet_r_0481 + 3.0864e-07 prot_C5DYP1 + 3.0864e-07 prot_C5DRW6 → 2 glutathione + NADP(+)  (cytoplasm)
   Genes: C5DRW6_ZYGRC and C5DYP1_ZYGRC

14. ornithine decarboxylase, EC 4.1.1.17
   H+ + ornithine → CO2 + putrescine  (cytoplasm)
   Genes: C5DS19_ZYGRC

15. spermidine synthase, EC 2.5.1.16
   putrescine + S-adenosylmethioninamine → 5'-S-methyl-5'-thioadenosine + H+ + spermidine  (cytoplasm)
   Genes: C5DUF9_ZYGRC

16. spermine synthase, EC 2.5.1.22
   S-adenosylmethioninamine + spermidine → 5'-S-methyl-5'-thioadenosine + H+ + spermine  (cytoplasm)
   Genes: C5DYM0_ZYGRC

17. glutathione oxidoreductase (No1)
   glutathione disulfide [mitochondrion] + H+ [mitochondrion] + NADPH [mitochondrion] + 3.0864e-07 prot_C5DYP1 [cytoplasm] + 3.0864e-07 prot_C5DXZ2 [cytoplasm] → 2 glutathione [mitochondrion] + NADP(+) [mitochondrion]
   Genes: C5DXZ2_ZYGRC and C5DYP1_ZYGRC

18. isocitrate dehydrogenase (arm)
   isocitrate + NADP(+) → pmet_r_2131  (mitochondrion)
   Genes: ZYRO0E05016g or C5DRZ2_ZYGRC

19. isocitrate dehydrogenase (No1)
   4.7646e-06 prot_C5E4D4 [cytoplasm] + pmet_r_2131 [mitochondrion] → 2-oxoglutarate [mitochondrion] + CO2 [mitochondrion] + NADPH [mitochondrion]
   Genes: ZYRO0E05016g

20. isocitrate dehydrogenase (No2)
   4.7646e-06 prot_C5DRZ2 [cytoplasm] + pmet_r_2131 [mitochondrion] → 2-oxoglutarate [mitochondrion] + CO2 [mitochondrion] + NADPH [mitochondrion]
   Genes: C5DRZ2_ZYGRC

21. isocitrate dehydrogenase (NADP+), peroxisomal (arm)
   isocitrate + NADP(+) → pmet_r_0661  (peroxisome)
   Genes: ZYRO0E05016g or C5DRZ2_ZYGRC

22. isocitrate dehydrogenase (NADP+), peroxisomal (No1)
   4.7646e-06 prot_C5E4D4 [cytoplasm] + pmet_r_0661 [peroxisome] → 2-oxoglutarate [peroxisome] + CO2 [peroxisome] + NADPH [peroxisome]
   Genes: ZYRO0E05016g

23. isocitrate dehydrogenase (NADP+), peroxisomal (No2)
   4.7646e-06 prot_C5DRZ2 [cytoplasm] + pmet_r_0661 [peroxisome] → 2-oxoglutarate [peroxisome] + CO2 [peroxisome] + NADPH [peroxisome]
   Genes: C5DRZ2_ZYGRC

24. ribonucleotide reductase (arm)
   ADP + TRX1 → pmet_r_0974  (cytoplasm)
   Genes: ZYRO0C08514g or ZYRO0F10956g or C5E0P0_ZYGRC

25. ribonucleotide reductase (No1)
   pmet_r_0974 + 0.00095785 prot_C5DTH2 → dADP + H2O + TRX1 disulphide  (cytoplasm)
   Genes: ZYRO0C08514g

26. ribonucleotide reductase (No2)
   pmet_r_0974 + 0.00095785 prot_C5DY80 → dADP + H2O + TRX1 disulphide  (cytoplasm)
   Genes: ZYRO0F10956g

27. ribonucleotide reductase (No3)
   pmet_r_0974 + 0.00095785 prot_C5E0P0 → dADP + H2O + TRX1 disulphide  (cytoplasm)
   Genes: C5E0P0_ZYGRC

28. ribonucleotide reductase (arm)
   ADP + TRX1 → pmet_r_0975  (nucleus)
   Genes: ZYRO0C08514g or ZYRO0F10956g or C5E0P0_ZYGRC

29. ribonucleotide reductase (No1)
   0.00095785 prot_C5DTH2 [cytoplasm] + pmet_r_0975 [nucleus] → dADP [nucleus] + H2O [nucleus] + TRX1 disulphide [nucleus]
   Genes: ZYRO0C08514g

30. ribonucleotide reductase (No2)
   0.00095785 prot_C5DY80 [cytoplasm] + pmet_r_0975 [nucleus] → dADP [nucleus] + H2O [nucleus] + TRX1 disulphide [nucleus]
   Genes: ZYRO0F10956g

31. ribonucleotide reductase (No3)
   0.00095785 prot_C5E0P0 [cytoplasm] + pmet_r_0975 [nucleus] → dADP [nucleus] + H2O [nucleus] + TRX1 disulphide [nucleus]
   Genes: C5E0P0_ZYGRC

32. ribonucleotide reductase (arm)
   CDP + TRX1 → pmet_r_0976  (cytoplasm)
   Genes: ZYRO0C08514g or ZYRO0F10956g or C5E0P0_ZYGRC

33. ribonucleotide reductase (No1)
   0.00095785 prot_C5DTH2 + pmet_r_0976 → dCDP + H2O + TRX1 disulphide  (cytoplasm)
   Genes: ZYRO0C08514g

34. ribonucleotide reductase (No2)
   0.00095785 prot_C5DY80 + pmet_r_0976 → dCDP + H2O + TRX1 disulphide  (cytoplasm)
   Genes: ZYRO0F10956g

35. ribonucleotide reductase (No3)
   0.00095785 prot_C5E0P0 + pmet_r_0976 → dCDP + H2O + TRX1 disulphide  (cytoplasm)
   Genes: C5E0P0_ZYGRC

36. ribonucleotide reductase (arm)
   CDP + TRX1 → pmet_r_0977  (nucleus)
   Genes: ZYRO0C08514g or ZYRO0F10956g or C5E0P0_ZYGRC

37. ribonucleotide reductase (No1)
   0.00095785 prot_C5DTH2 [cytoplasm] + pmet_r_0977 [nucleus] → dCDP [nucleus] + H2O [nucleus] + TRX1 disulphide [nucleus]
   Genes: ZYRO0C08514g

38. ribonucleotide reductase (No2)
   0.00095785 prot_C5DY80 [cytoplasm] + pmet_r_0977 [nucleus] → dCDP [nucleus] + H2O [nucleus] + TRX1 disulphide [nucleus]
   Genes: ZYRO0F10956g

39. ribonucleotide reductase (No3)
   0.00095785 prot_C5E0P0 [cytoplasm] + pmet_r_0977 [nucleus] → dCDP [nucleus] + H2O [nucleus] + TRX1 disulphide [nucleus]
   Genes: C5E0P0_ZYGRC

40. ribonucleotide reductase (arm)
   GDP + TRX1 → pmet_r_0978  (cytoplasm)
   Genes: ZYRO0C08514g or ZYRO0F10956g or C5E0P0_ZYGRC

41. ribonucleotide reductase (No1)
   0.00095785 prot_C5DTH2 + pmet_r_0978 → dGDP + H2O + TRX1 disulphide  (cytoplasm)
   Genes: ZYRO0C08514g

42. ribonucleotide reductase (No2)
   0.00095785 prot_C5DY80 + pmet_r_0978 → dGDP + H2O + TRX1 disulphide  (cytoplasm)
   Genes: ZYRO0F10956g

43. ribonucleotide reductase (No3)
   0.00095785 prot_C5E0P0 + pmet_r_0978 → dGDP + H2O + TRX1 disulphide  (cytoplasm)
   Genes: C5E0P0_ZYGRC

44. ribonucleotide reductase (arm)
   GDP + TRX1 → pmet_r_0979  (nucleus)
   Genes: ZYRO0C08514g or ZYRO0F10956g or C5E0P0_ZYGRC

45. ribonucleotide reductase (No1)
   0.00095785 prot_C5DTH2 [cytoplasm] + pmet_r_0979 [nucleus] → dGDP [nucleus] + H2O [nucleus] + TRX1 disulphide [nucleus]
   Genes: ZYRO0C08514g

46. ribonucleotide reductase (No2)
   0.00095785 prot_C5DY80 [cytoplasm] + pmet_r_0979 [nucleus] → dGDP [nucleus] + H2O [nucleus] + TRX1 disulphide [nucleus]
   Genes: ZYRO0F10956g

47. ribonucleotide reductase (No3)
   0.00095785 prot_C5E0P0 [cytoplasm] + pmet_r_0979 [nucleus] → dGDP [nucleus] + H2O [nucleus] + TRX1 disulphide [nucleus]
   Genes: C5E0P0_ZYGRC

48. thioredoxin reductase (NADPH) (arm)
   H+ + NADPH + TRX1 disulphide → pmet_r_1039  (mitochondrion)
   Genes: (C5DWS5_ZYGRC and C5DPV0_ZYGRC) or (C5DWS5_ZYGRC and C5DYP1_ZYGRC)

49. thioredoxin reductase (NADPH) (No1)
   8.3417e-06 prot_C5DPV0 [cytoplasm] + pmet_r_1039 [mitochondrion] + 8.3417e-06 prot_C5DWS5 [cytoplasm] → NADP(+) [mitochondrion] + TRX1 [mitochondrion]
   Genes: C5DWS5_ZYGRC and C5DPV0_ZYGRC

50. thioredoxin reductase (NADPH) (No2)
   3.0864e-07 prot_C5DYP1 [cytoplasm] + pmet_r_1039 [mitochondrion] + 3.0864e-07 prot_C5DWS5 [cytoplasm] → NADP(+) [mitochondrion] + TRX1 [mitochondrion]
   Genes: C5DWS5_ZYGRC and C5DYP1_ZYGRC

Genes: C5DWH7_ZYGRC, C5DX36_ZYGRC, C5DYS6_ZYGRC, C5DZ28_ZYGRC, C5DS19_ZYGRC, C5DUF9_ZYGRC, C5DYM0_ZYGRC, C5DYT8_ZYGRC, C5DYP1_ZYGRC, C5DRW6_ZYGRC, C5DXZ2_ZYGRC, C5DVB6_ZYGRC, ZYRO0E05016g, C5DRZ2_ZYGRC, ZYRO0D07876g, ZYRO0C08514g, ZYRO0F10956g, C5E0P0_ZYGRC, C5DWS5_ZYGRC, C5DPV0_ZYGRC